L-proline biosynthesis in Streptomyces triticiradicis

Class: Amino-acid biosynthesis. Proteins placed by automatic annotation (unreviewed entries).

Sub-pathway: L-glutamate 5-semialdehyde from L-glutamate
Step 1 of 2: glutamate 5-kinase (EC 2.7.2.11). Genes: proB (F8144_44190, A0A7J5D3Q1)
  L-glutamate + ATP = L-glutamyl 5-phosphate + ADP [RHEA:14877]
Step 2 of 2: glutamate-5-semialdehyde dehydrogenase (EC 1.2.1.41). Genes: proA (F8144_44180, A0A7J5D329)
  L-glutamate 5-semialdehyde + phosphate + NADP(+) = L-glutamyl 5-phosphate + NADPH + H(+) [RHEA:19541]

Sub-pathway: L-proline from L-glutamate 5-semialdehyde
Step 1 of 1: pyrroline-5-carboxylate reductase (EC 1.5.1.2). Genes: proC (F8144_39755, A0A7J5D374)
  L-proline + NADP(+) = (S)-1-pyrroline-5-carboxylate + NADPH + 2 H(+) [RHEA:14109]
  L-proline + NAD(+) = (S)-1-pyrroline-5-carboxylate + NADH + 2 H(+) [RHEA:14105]

Not placed at a step:
Other members. Genes: rocD (F8144_18835, A0A7J5DDZ2), rocD (F8144_11310, A0A7J5DJD7)
